# beta-Alanine metabolism - Halolamina sp. CBA1230
KEGG pathway haln00410
Organism: Halolamina sp. CBA1230 (Prokaryotes > Archaea > Methanobacteriota > Halolamina)
Genes are placed on KEGG's reference pathway by orthology. The organism may not use every step.
Only part of this genome's gene assignments is listed here.
Class: Metabolism > Metabolism of other amino acids

## Reactions
beta-Alanine <=> 3-Oxopropanoate. beta-Alanine + 2-Oxoglutarate <=> 3-Oxopropanoate + L-Glutamate (R00908, EC 2.6.1.19). Catalysed by 4-aminobutyrate aminotransferase: B4589_006220.
3-Aminopropanal => beta-Alanine. 3-Aminopropanal + NAD+ + H2O <=> beta-Alanine + NADH + H+ (R00904, EC 1.2.1.3). Catalysed by aldehyde dehydrogenase (NAD+): B4589_000995, B4589_002370.
4-Aminobutyraldehyde => 4-Aminobutanoate. 4-Aminobutyraldehyde + NAD+ + H2O <=> 4-Aminobutanoate + NADH + H+ (R02549, EC 1.2.1.3). Catalysed by aldehyde dehydrogenase (NAD+): B4589_000995, B4589_002370.
